Clusters of the STRING functional association network
Organism: Brachypodium distachyon

Spliceosomal tri-snRNP complex: LOC100846384, LOC100828224, LOC100841075, A0A0Q3J566, A0A0Q3NY79, A0A2K2CJL8, A0A2K2CUU2, I1GSG1_BRADI, I1GVQ2_BRADI, I1GXF6_BRADI, I1H5E6_BRADI, I1I1N0_BRADI, I1I537_BRADI, I1IB12_BRADI, I1IFK6_BRADI
Mixed, incl. PLATZ transcription factor, and Myb family transcription factor MPH1/MOF1: LOC100830272, LOC100828450, LOC100826056, LOC100832327, I1GR16_BRADI, I1GVY3_BRADI, I1HWN0_BRADI, I1HXR2_BRADI, I1ICK6_BRADI, I1IMA5_BRADI, I1IUK3_BRADI
Mixed, incl. Myb family transcription factor MPH1/MOF1, and PLATZ transcription factor: LOC100830272, LOC100828450, I1GR16_BRADI, I1HXR2_BRADI, I1IMA5_BRADI
Alfin1-like, PHD finger, and BPM, C-terminal: LOC104583936, LOC100830499, I1GLL8_BRADI, I1GLX0_BRADI, I1GRP2_BRADI, I1HLG8_BRADI
Nodulation, and Leucine-rich repeat - CC (cysteine-containing) subfamily: LOC112269970, LOC100821055, LOC100822312, I1HJ85_BRADI, I1HS15_BRADI
Spliceosomal snRNP assembly: LOC100846384, LOC100828224, A0A0Q3NY79, A0A2K2CUU2, I1GSG1_BRADI, I1GVQ2_BRADI, I1GXF6_BRADI, I1I1N0_BRADI, I1I537_BRADI, I1IB12_BRADI
Mixed, incl. Carpel formation, and Photosystem II stabilization: LOC100839861, C3SAC9_BRADI, I1HIE2_BRADI, I1HIK8_BRADI, AGL6
Spliceosomal tri-snRNP complex assembly, and U5 snRNA binding: LOC100846384, LOC100828224, A0A2K2CUU2, I1GXF6_BRADI, I1I537_BRADI
Mixed, incl. Phosphoglycerate transmembrane transport, and Protein LOW PSII ACCUMULATION 3: LOC100832948, LOC100840437, I1HWD5_BRADI, I1IP75_BRADI, I1IQ86_BRADI
Mixed, incl. PDDEXK-like family of unknown function, and Heavy metal binding protein HIPP-like: LOC104585372, LOC100838963, LOC100826589, A0A0Q3KID3, A0A0Q3MKL3, A0A0Q3RFU4, A0A2K2DFU3, LOC104583356, A0A2K2DVC9, I1H350_BRADI, I1H353_BRADI, I1H354_BRADI, I1H9F6_BRADI, I1HJS7_BRADI, I1HRI0_BRADI, I1HVQ5_BRADI, I1HVU5_BRADI, I1HY10_BRADI, I1I520_BRADI, I1I832_BRADI, I1IB71_BRADI, I1IF69_BRADI, I1INP0_BRADI, I1INY0_BRADI
Mixed, incl. PDDEXK-like family of unknown function, and WUSCHEL-related homeobox 8/9-like: LOC100838963, LOC100826589, A0A0Q3MKL3, A0A0Q3RFU4, A0A2K2DFU3, LOC104583356, I1H350_BRADI, I1H353_BRADI, I1H9F6_BRADI, I1HVQ5_BRADI, I1I520_BRADI
Mixed, incl. WUSCHEL-related homeobox 8/9-like, and UV-B-induced protein At3g17800-like: LOC100826589, A0A0Q3MKL3, A0A2K2DFU3, I1H353_BRADI, I1HVQ5_BRADI, I1I520_BRADI
PDDEXK-like family of unknown function, and Positive regulation of embryonic development: LOC100838963, A0A0Q3RFU4, LOC104583356, I1H350_BRADI, I1H9F6_BRADI
Heavy metal binding protein HIPP-like, and High-affinity nitrate transporter: LOC104585372, A0A0Q3KID3, I1H354_BRADI, I1HVU5_BRADI, I1IB71_BRADI, I1IF69_BRADI
Mixed, incl. RF2-like transcription factor, bZIP domain, and Dehydration-responsive element-binding protein 1A-I: LOC100838202, LOC100845551, I1HV24_BRADI, I1I947_BRADI, I1IFM8_BRADI, I1J2V4_BRADI
Mixed, incl. PRA1 family protein, and RING finger protein Unkempt-like: LOC104584412, A0A0Q3IBN4, LOC100843041, A0A0Q3KNJ7, I1GPB8_BRADI, I1H9P8_BRADI, I1HIU2_BRADI, I1IB69_BRADI, I1II16_BRADI, I1ISV9_BRADI, I1J0A2_BRADI
Mixed, incl. HR-like lesion-inducer, and Plant specific eukaryotic initiation factor 4B: A0A0Q3IBN4, LOC100843041, I1GPB8_BRADI, I1H9P8_BRADI, I1IB69_BRADI, I1J0A2_BRADI
SLBP independent Processing of Histone Pre-mRNAs: A0A0Q3NY79, I1GSG1_BRADI, I1GVQ2_BRADI, I1I1N0_BRADI, I1IB12_BRADI
ACT domain-containing protein ACR1-12, and LIM domain: I1GQF7_BRADI, I1HJI5_BRADI, I1II41_BRADI, I1IUA3_BRADI, I1IVZ3_BRADI
Mixed, incl. Golgi to vacuole transport, and GPI anchor biosynthetic process: LOC100839220, A0A0Q3H2Z9, LOC100828111, LOC100827229, A0A0Q3II63, A0A0Q3KUT2, LOC100827132, LOC100828057, A0A2K2CGP2, A0A2K2D9K6, A0A2K2D9K9, A0A2K2D9L5, I1GVV9_BRADI, I1H5R7_BRADI, I1I3R3_BRADI, I1IUD7_BRADI, I1IV05_BRADI, I1IV24_BRADI, I1IWI4_BRADI
Mixed, incl. Golgi to vacuole transport, and Zinc finger, RING-CH-type: LOC100839220, A0A0Q3H2Z9, LOC100828111, LOC100827229, A0A0Q3II63, LOC100827132, A0A2K2CGP2, A0A2K2D9K6, A0A2K2D9K9, A0A2K2D9L5, I1GVV9_BRADI, I1IUD7_BRADI, I1IV24_BRADI, I1IWI4_BRADI
Golgi to vacuole transport, and Zinc finger, RING-type: LOC100839220, LOC100828111, LOC100827229, A0A2K2CGP2, I1IUD7_BRADI, I1IWI4_BRADI
Golgi to vacuole transport: A0A0Q3KUT2, LOC100828057, I1H5R7_BRADI, I1I3R3_BRADI, I1IV05_BRADI
WRKY transcription factor, plant, and Expansin: A0A0Q3FZJ5, LOC100839746, LOC100836015, LOC104584806, LOC100827437, LOC100842931, LOC100835580, LOC100839117, LOC100829082, LOC100842121, LOC100843345, LOC100836758, A0A2K2CRC9, LOC100845846, I1GN43_BRADI, I1GNH3_BRADI, I1GPU4_BRADI, I1GQ69_BRADI, I1GR43_BRADI, I1GSR7_BRADI, I1H0G9_BRADI, I1H2P2_BRADI, I1H9K7_BRADI, I1H9K9_BRADI, I1HG78_BRADI, I1HGA7_BRADI, I1HH54_BRADI, I1HHB6_BRADI, I1HIE7_BRADI, I1HKK0_BRADI, I1HKS5_BRADI, I1HPL1_BRADI, I1HPN1_BRADI, I1HQ04_BRADI, I1HQX3_BRADI, I1HRK8_BRADI, I1HXZ3_BRADI, I1HZE7_BRADI, I1HZE8_BRADI, I1HZG2_BRADI, I1I256_BRADI, I1I2H3_BRADI, I1I496_BRADI, I1I6K1_BRADI, I1I6P0_BRADI, I1I9J6_BRADI, I1IC50_BRADI, I1ICA0_BRADI, I1ICW0_BRADI, I1IER7_BRADI, I1INJ4_BRADI, I1IPG0_BRADI, I1IQ58_BRADI, I1ITW6_BRADI, I1IV03_BRADI, I1IWL3_BRADI, I1J0D4_BRADI, I1J0D5_BRADI, I1J1F7_BRADI
WRKY transcription factor, plant: A0A0Q3FZJ5, LOC104584806, LOC100842931, LOC100829082, LOC100843345, LOC100836758, A0A2K2CRC9, I1GNH3_BRADI, I1GPU4_BRADI, I1GR43_BRADI, I1H0G9_BRADI, I1H2P2_BRADI, I1HH54_BRADI, I1HIE7_BRADI, I1HKK0_BRADI, I1HPN1_BRADI, I1HQ04_BRADI, I1HQX3_BRADI, I1HRK8_BRADI, I1HXZ3_BRADI, I1I6K1_BRADI, I1I6P0_BRADI, I1I9J6_BRADI, I1IC50_BRADI, I1IER7_BRADI, I1INJ4_BRADI, I1IPG0_BRADI, I1IQ58_BRADI, I1IV03_BRADI, I1J0D4_BRADI, I1J1F7_BRADI
WRKY transcription factor, plant: A0A0Q3FZJ5, LOC104584806, LOC100842931, LOC100843345, LOC100836758, A0A2K2CRC9, I1GNH3_BRADI, I1GPU4_BRADI, I1GR43_BRADI, I1H0G9_BRADI, I1H2P2_BRADI, I1HH54_BRADI, I1HIE7_BRADI, I1HPN1_BRADI, I1HQ04_BRADI, I1HQX3_BRADI, I1HXZ3_BRADI, I1I6K1_BRADI, I1I9J6_BRADI, I1IC50_BRADI, I1IER7_BRADI, I1INJ4_BRADI, I1IPG0_BRADI, I1IQ58_BRADI, I1IV03_BRADI, I1J1F7_BRADI
WRKY transcription factor, plant: A0A0Q3FZJ5, LOC100842931, LOC100843345, A0A2K2CRC9, I1GPU4_BRADI, I1GR43_BRADI, I1H0G9_BRADI, I1HH54_BRADI, I1HIE7_BRADI, I1HPN1_BRADI, I1HQ04_BRADI, I1I6K1_BRADI, I1I9J6_BRADI, I1IC50_BRADI, I1IPG0_BRADI, I1IQ58_BRADI, I1IV03_BRADI, I1J1F7_BRADI
WRKY transcription factor, plant: LOC100842931, A0A2K2CRC9, I1GPU4_BRADI, I1HH54_BRADI, I1HQ04_BRADI, I1I6K1_BRADI, I1I9J6_BRADI, I1IC50_BRADI, I1IPG0_BRADI, I1IV03_BRADI, I1J1F7_BRADI
Mixed, incl. Zn-cluster domain, and Response to chitin: A0A2K2CRC9, I1GPU4_BRADI, I1I9J6_BRADI, I1IC50_BRADI, I1IPG0_BRADI, I1J1F7_BRADI
Response to chitin, and WRKY transcription factor, plant: A0A0Q3FZJ5, LOC100843345, I1HIE7_BRADI, I1HPN1_BRADI, I1IQ58_BRADI
Mixed, incl. Regulation of antifungal innate immune response, and Disordered region downstream of MFMR: LOC104584806, I1GNH3_BRADI, I1H2P2_BRADI, I1HXZ3_BRADI, I1IER7_BRADI, I1INJ4_BRADI
Mixed, incl. Defense response to nematode, and Stress response to cadmium ion: LOC100829082, I1HKK0_BRADI, I1HRK8_BRADI, I1I6P0_BRADI, I1J0D4_BRADI
Mixed, incl. Expansin, and Zn-cluster domain: LOC100836015, LOC100827437, LOC100835580, LOC100839117, LOC100842121, LOC100845846, I1GN43_BRADI, I1GQ69_BRADI, I1GSR7_BRADI, I1H9K7_BRADI, I1H9K9_BRADI, I1HG78_BRADI, I1HKS5_BRADI, I1HPL1_BRADI, I1HZE7_BRADI, I1HZE8_BRADI, I1HZG2_BRADI, I1I256_BRADI, I1I2H3_BRADI, I1I496_BRADI, I1ICA0_BRADI, I1J0D5_BRADI
Mixed, incl. Expansin, and Zn-cluster domain: LOC100836015, LOC100827437, LOC100835580, LOC100839117, LOC100842121, I1GSR7_BRADI, I1H9K7_BRADI, I1HKS5_BRADI, I1HZG2_BRADI, I1I256_BRADI, I1I496_BRADI, I1J0D5_BRADI
Expansin, and Zn-cluster domain: LOC100836015, LOC100827437, LOC100839117, I1H9K7_BRADI, I1HZG2_BRADI, I1I256_BRADI
Mixed, incl. Zn-cluster domain, and Expansin: LOC100835580, LOC100842121, I1GSR7_BRADI, I1HKS5_BRADI, I1I496_BRADI, I1J0D5_BRADI
Mixed, incl. Zn-cluster domain, and Expansin: LOC100845846, I1GQ69_BRADI, I1HPL1_BRADI, I1HZE7_BRADI, I1HZE8_BRADI, I1ICA0_BRADI
Mixed, incl. Brr2, N-terminal helicase PWI domain, and U5 snRNA binding: A0A0Q3H702, I1GVN5_BRADI, I1HKG6_BRADI, I1IPV9_BRADI, I1IYP8_BRADI
Mixed, incl. BSD domain, and Major pollen allergen Lol pI: LOC100825458, I1GN29_BRADI, I1H1Z2_BRADI, I1H610_BRADI, I1IL33_BRADI
Major pollen allergen Lol pI, and WRKY transcription factor, plant: LOC100826247, LOC100837355, LOC104585212, G1FTS0_BRADI, I1HSW2_BRADI, I1II62_BRADI
